Organism: Cohnella terricola. Proteins placed by automatic annotation (unreviewed entries).

Sub-pathway: FAD from FMN
Step 1 of 1: FAD synthase (EC 2.7.7.2); riboflavin kinase (EC 2.7.1.26). Genes: FPZ45_17750 (A0A559JCN5)
  FMN + ATP + H(+) = FAD + diphosphate [RHEA:17237]
  riboflavin + ATP = FMN + ADP + H(+) [RHEA:14357]

Pathway: FAD biosynthesis (cofactor biosynthesis) in Cohnella terricola.
